EMBL GEMs Luteimonas mephitis DSM 12574: Lipids
Organism: Luteimonas mephitis DSM 12574
6 reactions and 3 genes.
The model file names no subsystems; reactions are grouped by the subsystem or pathway that their identifiers have in BiGG, VMH, KEGG or MetaCyc, so a group may be only a fragment of its pathway.

- Acetyl-CoA + Decanoyl CoA ⇌ 3-Oxododecanoyl-CoA + CoA in the cytosol. Acetyl CoA C acyltransferase  decanoyl CoA (EC 2.3.1.16), encoded by WP_027080378.1.
- Acetyl-CoA + Dodecanoyl CoA n C120CoA ⇌ 3-Oxotetradecanoyl-CoA + CoA in the cytosol. Acetyl CoA C acyltransferase  dodecanoyl CoA, encoded by WP_027080378.1.
- O2 + 2 2-Methylbutanoyl-CoA → 2 H2O + 2 Trans-2-Methylbut-2-enoyl-CoA in the cytosol. Acyl CoA dehydrogenase  2 methylbutnoyl CoA (EC 1.3.99.2), encoded by WP_027080353.1.
- NAD+ + Decanoyl CoA ⇌ Trans-Dec-2-enoyl-CoA + H+ + NADH in the cytosol. Acyl CoA dehydrogenase  decanoyl CoA (EC 1.1.1, 1.3.99.3), encoded by WP_027080353.1.
- NAD+ + Dodecanoyl CoA n C120CoA ⇌ H+ + NADH + Trans Dodec 2 enoyl CoA in the cytosol. Acyl CoA dehydrogenase  dodecanoyl CoA, encoded by WP_027080353.1.
- NAD+ + 3-Hydroxy-2-methylpropanoate → H+ + NADH + S Methylmalonate semialdehyde in the cytosol. 3 hydroxyacyl CoA dehydrogenase, encoded by WP_027080379.1.